Lipid metabolism > fatty acid biosynthesis > acetyl-CoA generation > plastidial pyruvate dehydrogenase complex > dihydrolipoamide acetyltransferase component E2
Musa acuminata, MapMan bin assignment (PLAZA 5.0)

Identifier: 5.1.2.2.2
Parent bin: Lipid metabolism > fatty acid biosynthesis > acetyl-CoA generation > plastidial pyruvate dehydrogenase complex

Genes assigned to this bin (2):
- Ma03_g07300
- Ma09_g08190
